Pantothenate biosynthesis II

Organism: Pistacia vera
Source: Plant Reactome R-PVE-1119544; GO: pantothenate biosynthetic process (GO:0015940)

Inferred computationally, by protein orthology, from the curated rice pathway; names of forms and residue numbers follow that pathway's proteins.

Parent pathway: Cofactor biosyntheses

Steps, following the curated links (steps without a link are placed after those that make their inputs):

Reaction 1: Branched-chain amino acid aminotransferase
Reaction: 2OG + L-Val => KIV + L-Glu
Compartment: cytosol
Catalysed by: branched-chain-amino-acid transaminase, branched-chain-amino-acid:2-oxoglutarate transaminase activity (EC 2.6.1.42)
Where:
  2OG = 2-oxoglutarate(2-)
  L-Val = L-valine zwitterion
  KIV = 3-methyl-2-oxobutanoate
  L-Glu = L-glutamate(1-)
  branched-chain-amino-acid transaminase = any of Homologues of aminotransferase domain containing protein (LOC_OS05G48450.1), EVM0028018
  Homologues of aminotransferase domain containing protein (LOC_OS05G48450.1) = any of LOC116133654, EVM0029143
Follows, from another pathway: dihydroxy-acid dehydratase (in Valine biosynthesis)
Leads to: step 2

Reaction 2: 3-methyl-2-oxobutanoate hydroxymethyltransferase
Reaction: 5,10-methylene-THF + KIV + H2O => 2-dehydropantoate + THF
Compartment: cytosol
Catalysed by: LOC116119671, 3-methyl-2-oxobutanoate hydroxymethyltransferase activity (EC 2.1.2.11)
Where:
  5,10-methylene-THF = (6R)-5,10-methylenetetrahydrofolic acid
  2-dehydropantoate = 2-dehydropantoic acid
  THF = (6S)-5,6,7,8-tetrahydrofolate(2-)

Reaction 3: Pantoate--beta-alanine ligase
Reaction: L-pantoate + b-Ala + ATP => PanK + PPi + AMP
Compartment: cytosol
Catalysed by: LOC116136811, pantoate-beta-alanine ligase activity (EC 6.3.2.1)
Where:
  L-pantoate = (R)-pantoate
  b-Ala = beta-alanine zwitterion
  PanK = (R)-pantothenate
Leads on, in another pathway, to: Pantothenate kinase (in Pantothenate and coenzyme A biosynthesis III)

Participating genes (5): EVM0028018, EVM0029143, LOC116119671, LOC116133654, LOC116136811